EMBL GEMs Pseudoclavibacter soli DSM 23366: Threonine and Lysine Metabolism
Organism: Pseudoclavibacter soli DSM 23366
12 reactions and 15 genes.
The model file names no subsystems; reactions are grouped by the subsystem or pathway that their identifiers have in BiGG, VMH, KEGG or MetaCyc, so a group may be only a fragment of its pathway.

1. Aspartate kinase (ASPK), EC 2.7.2.4
   L-Aspartate + ATP <=> 4-Phospho-L-aspartate + ADP  (cytosol)
   Genes: WP_028245815.1

2. Aspartate-semialdehyde dehydrogenase (ASAD), EC 1.2.1.11
   L-Aspartate 4-semialdehyde + NADP+ + Phosphate <=> 4-Phospho-L-aspartate + H+ + NADPH  (cytosol)
   Genes: WP_028245814.1

3. Homoserine dehydrogenase (NADPH) (HSDy), EC 1.1.1.3
   L-Homoserine + NADP+ <=> L-Aspartate 4-semialdehyde + H+ + NADPH  (cytosol)
   Genes: WP_028245159.1

4. Dihydrodipicolinate synthase (DHDPS)
   L-Aspartate 4-semialdehyde + Pyruvate => 2,3-Dihydrodipicolinate + H+ + 2 H2O  (cytosol)
   Genes: WP_028245120.1

5. Dihydrodipicolinate reductase (NADPH) (DHDPRy), EC 1.3.1.26
   2,3-Dihydrodipicolinate + H+ + NADPH => NADP+ + 2,3,4,5-Tetrahydrodipicolinate  (cytosol)
   Genes: WP_028245122.1

6. Tetrahydrodipicolinate succinylase (THDPS), EC 2.3.1.117
   H2O + Succinyl-CoA + 2,3,4,5-Tetrahydrodipicolinate => CoA + N-Succinyl-2-L-amino-6-oxoheptanedioate  (cytosol)
   Genes: WP_028244742.1

7. Succinyldiaminopimelate transaminase (SDPTA), EC 2.6.1.17
   2-Oxoglutarate + N-Succinyl-LL-2,6-diaminoheptanedioate <=> L-Glutamate + N-Succinyl-2-L-amino-6-oxoheptanedioate  (cytosol)
   Genes: WP_028244750.1 or WP_051224200.1

8. Homoserine kinase (HSK), EC 2.7.1.39
   ATP + L-Homoserine => ADP + H+ + O-Phospho-L-homoserine  (cytosol)
   Genes: WP_051224586.1

9. Threonine synthase (THRS), EC 4.2.3.1
   H2O + O-Phospho-L-homoserine => Phosphate + L-Threonine  (cytosol)
   Genes: WP_036961043.1

10. Succinyl-diaminopimelate desuccinylase (SDPDS), EC 3.5.1.18
   H2O + N-Succinyl-LL-2,6-diaminoheptanedioate => LL-2,6-Diaminoheptanedioate + Succinate  (cytosol)
   Genes: WP_028244486.1 or WP_028244743.1 or WP_051224203.1

11. Diaminopimelate epimerase (DAPE), EC 5.1.1.7
   LL-2,6-Diaminoheptanedioate <=> Meso-2,6-Diaminoheptanedioate  (cytosol)
   Genes: WP_028245108.1

12. Diaminopimelate decarboxylase (DAPDC), EC 4.1.1.20
   Meso-2,6-Diaminoheptanedioate + H+ => CO2 + L-Lysine  (cytosol)
   Genes: WP_028245160.1